Molybdopterin biosynthesis in Agaricus bisporus var. burnettii JB137-S8

Class: Cofactor biosynthesis. Proteins placed by automatic annotation (unreviewed entries).

Member: cyclic pyranopterin monophosphate synthase (EC 4.6.1.17); GTP 3',8-cyclase (EC 4.1.99.22). Genes: AGABI1DRAFT_51777 (K5WB37)
  (8S)-3',8-cyclo-7,8-dihydroguanosine 5'-triphosphate = cyclic pyranopterin phosphate + diphosphate [RHEA:49580]
  GTP + AH2 + S-adenosyl-L-methionine = (8S)-3',8-cyclo-7,8-dihydroguanosine 5'-triphosphate + 5'-deoxyadenosine + L-methionine + A + H(+) [RHEA:49576]
Other members. Genes: AGABI1DRAFT_114344 (K5WTJ7), AGABI1DRAFT_72750 (K5WWX0)
